XMP biosynthesis via de novo pathway in Ferruginivarius sediminum

Class: Purine metabolism. Proteins placed by automatic annotation (unreviewed entries).

Sub-pathway: XMP from IMP
Step 1 of 1: IMP dehydrogenase (EC 1.1.1.205). Genes: guaB (DRB17_07475, A0A369TB93)
  IMP + NAD(+) + H2O = XMP + NADH + H(+) [RHEA:11708]
